Organism: Robbsia andropogonis. Proteins placed by automatic annotation (unreviewed entries).

Sub-pathway: 2-oxobutanoate from L-threonine
Step 1 of 1: threonine ammonia-lyase (EC 4.3.1.19). Genes: ilvA (WM40_00690, A0A0F5K790)
  L-threonine = 2-oxobutanoate + NH4(+) [RHEA:22108]

Sub-pathway: L-isoleucine from 2-oxobutanoate
Step 1 of 4: acetolactate synthase (EC 2.2.1.6). Genes: WM40_11245 (A0A0F5K0L6), WM40_11240 (A0A0F5K262)
  2 pyruvate + H(+) = (2S)-2-acetolactate + CO2 [RHEA:25249]
Step 2 of 4: ketol-acid reductoisomerase (NADP(+)) (EC 1.1.1.86); ketol-acid reductoisomerase [NAD(P)(+)] (EC 1.1.1.383). Genes: ilvC (WM40_11235, A0A0F5K0C6)
  (2R)-2,3-dihydroxy-3-methylbutanoate + NADP(+) = (2S)-2-acetolactate + NADPH + H(+) [RHEA:22068]
  (2R,3R)-2,3-dihydroxy-3-methylpentanoate + NADP(+) = (S)-2-ethyl-2-hydroxy-3-oxobutanoate + NADPH + H(+) [RHEA:13493]
Step 3 of 4: dihydroxy-acid dehydratase (EC 4.2.1.9). Genes: ilvD (WM40_12825, A0A0F5JZW2)
  (2R,3R)-2,3-dihydroxy-3-methylpentanoate = (S)-3-methyl-2-oxopentanoate + H2O [RHEA:27694]
  (2R)-2,3-dihydroxy-3-methylbutanoate = 3-methyl-2-oxobutanoate + H2O [RHEA:24809]
Step 4 of 4: branched-chain-amino-acid transaminase (EC 2.6.1.42). Genes: WM40_19685 (A0A0F5JWG2)
  L-leucine + 2-oxoglutarate = 4-methyl-2-oxopentanoate + L-glutamate [RHEA:18321]
  L-isoleucine + 2-oxoglutarate = (S)-3-methyl-2-oxopentanoate + L-glutamate [RHEA:24801]
  L-valine + 2-oxoglutarate = 3-methyl-2-oxobutanoate + L-glutamate [RHEA:24813]

Pathway: L-isoleucine biosynthesis (amino-acid biosynthesis) in Robbsia andropogonis.
